Organism: Streptomyces cellostaticus. Proteins placed by automatic annotation (unreviewed entries).

Member: CDP-diacylglycerol--glycerol-3-phosphate 1-phosphatidyltransferase (EC 2.7.8.5). Genes: AQI88_37050 (A0A124HBJ7)
  a CDP-1,2-diacyl-sn-glycerol + sn-glycerol 3-phosphate = a 1,2-diacyl-sn-glycero-3-phospho-(1'-sn-glycero-3'-phosphate) + CMP + H(+) [RHEA:12593]
Other members. Genes: AQI88_31320 (A0A124HBV2)

Pathway: phospholipid metabolism (lipid metabolism) in Streptomyces cellostaticus.
